LPS lipid A biosynthesis in Gimesia fumaroli

Class: Bacterial outer membrane biogenesis. Proteins placed by automatic annotation (unreviewed entries).

Member: UDP-3-O-(3-hydroxymyristoyl)glucosamine N-acyltransferase (EC 2.3.1.191). Genes: lpxD (Enr17x_12400, A0A518I7Z0)
  a UDP-3-O-[(3R)-3-hydroxyacyl]-alpha-D-glucosamine + a (3R)-hydroxyacyl-[ACP] = a UDP-2-N,3-O-bis[(3R)-3-hydroxyacyl]-alpha-D-glucosamine + holo-[ACP] + H(+) [RHEA:53836]
